MapMan bin: Solute transport > carrier-mediated transport > MFS superfamily > DHA-1 family > phosphate transporter (PHT5)
Species: Secale cereale
Database: MapMan bin assignment (PLAZA 5.0)
Identifier: 24.2.2.2.3
Parent bin: Solute transport > carrier-mediated transport > MFS superfamily > DHA-1 family

Genes assigned to this bin (4):
- GWHGASIY010281
- GWHGASIY022410
- GWHGASIY032684
- GWHGASIY032687
